A KEGG organism pathway
Organism: Candidatus Hepatoplasma scabrum (Prokaryotes > Bacteria > Mycoplasmatota > Hepatoplasma)
The steps and any description are KEGG's general ones. This genome's genes are matched to them by orthology.

Genes:
- HPPSJP_r0010: 16S ribosomal RNA [K01977]
- HPPSJP_r0020: 23S ribosomal RNA [K01980]
- HPPSJP_1570: hypothetical protein [K02967]
- rpsC (HPPSJP_3650): 30S ribosomal protein S3 [K02982]
- rpsD (HPPSJP_3120): 30S ribosomal protein S4 [K02986]
- HPPSJP_3540: hypothetical protein [K02988]
- HPPSJP_0180: hypothetical protein [K02990]
- rpsG (HPPSJP_0370): 30S ribosomal protein S7 [K02992]
- rpsH (HPPSJP_3570): 30S ribosomal protein S8 [K02994]
- rpsI (HPPSJP_1530): 30S ribosomal protein S9 [K02996]
- rpsJ (HPPSJP_3720): 30S ribosomal protein S10 [K02946]
- rpsK (HPPSJP_2910): 30S ribosomal protein S11 [K02948]
- rpsL (HPPSJP_0360): 30S ribosomal protein S12 [K02950]
- rpsM (HPPSJP_2920): 30S ribosomal protein S13 [K02952]
- rpsZ (HPPSJP_3580): 30S ribosomal protein S14 type Z [K02954]
- rpsO (HPPSJP_1710): 30S ribosomal protein S15 [K02956]
- rpsP (HPPSJP_1410): 30S ribosomal protein S16 [K02959]
- rpsQ (HPPSJP_3620): 30S ribosomal protein S17 [K02961]
- rpsR (HPPSJP_0200): 30S ribosomal protein S18 [K02963]
- rpsS (HPPSJP_3670): 30S ribosomal protein S19 [K02965]
- rpsT (HPPSJP_3900): 30S ribosomal protein S20 [K02968]
- rplA (HPPSJP_4580): 50S ribosomal protein L1 [K02863]
- rplB (HPPSJP_3680): 50S ribosomal protein L2 [K02886]
- HPPSJP_3710: hypothetical protein [K02906]
- rplD (HPPSJP_3700): 50S ribosomal protein L4 [K02926]
- rplE (HPPSJP_3590): 50S ribosomal protein L5 [K02931]
- rplF (HPPSJP_3560): 50S ribosomal protein L6 [K02933]
- rplJ (HPPSJP_4570): 50S ribosomal protein L10 [K02864]
- rplK (HPPSJP_4590): 50S ribosomal protein L11 [K02867]
- rplL (HPPSJP_4560): 50S ribosomal protein L7/L12 [K02935]
- rplM (HPPSJP_1520): 50S ribosomal protein L13 [K02871]
- rplN (HPPSJP_3610): 50S ribosomal protein L14 [K02874]
- rplO (HPPSJP_3530): 50S ribosomal protein L15 [K02876]
- rplP (HPPSJP_3640): 50S ribosomal protein L16 [K02878]
- rplQ (HPPSJP_2890): 50S ribosomal protein L17 [K02879]
- rplR (HPPSJP_3550): 50S ribosomal protein L18 [K02881]
- rplS (HPPSJP_1440): 50S ribosomal protein L19 [K02884]
- rplT (HPPSJP_3150): 50S ribosomal protein L20 [K02887]
- HPPSJP_2710: hypothetical protein [K02888]
- rplV (HPPSJP_3660): 50S ribosomal protein L22 [K02890]
- HPPSJP_3690: hypothetical protein [K02892]
- rplX (HPPSJP_3600): 50S ribosomal protein L24 [K02895]
- rpmA (HPPSJP_2690): 50S ribosomal protein L27 [K02899]
- HPPSJP_4420: hypothetical protein [K02902]
- HPPSJP_3630: hypothetical protein [K02904]
- rpmE (HPPSJP_4780): 50S ribosomal protein L31 [K02909]
- rpmF (HPPSJP_2010): 50S ribosomal protein L32 [K02911]
- HPPSJP_3110: hypothetical protein [K02913]
- HPPSJP_4610: 50S ribosomal protein L33 [K02913]
- rpmH (HPPSJP_5430): 50S ribosomal protein L34 [K02914]
- rpmI (HPPSJP_3140): 50S ribosomal protein L35 [K02916]

Name of this pathway: Ribosome - Candidatus Hepatoplasma scabrum
KEGG pathway hsg03010
Class: Genetic Information Processing > Translation
